S-adenosylmethioninamine biosynthesis in Nicotiana tabacum

Class: Amine and polyamine biosynthesis. Proteins placed by automatic annotation (unreviewed entries).

Sub-pathway: S-adenosylmethioninamine from S-adenosyl-L-methionine
Step 1 of 1: adenosylmethionine decarboxylase (EC 4.1.1.50). Genes: G8FQI5, G8FQI6, Q71S24, LOC107767719 (A0A1S3XRH8), LOC107775704 (A0A1S3YFQ4), LOC107783528 (A0A1S3Z6L7), LOC107790064 (A0A1S3ZSW0), LOC107792590 (A0A1S4A159), LOC107794448 (A0A1S4A723), LOC107798785 (A0A1S4AL02), LOC107812887 (A0A1S4BXD2), LOC107817653 (A0A1S4CCS0), LOC107820430 (A0A1S4CM39)
  S-adenosyl-L-methionine + H(+) = S-adenosyl 3-(methylsulfanyl)propylamine + CO2 [RHEA:15981]

Not placed at a step:
Other members. Genes: Q71S23
